Biotin metabolism - Thermosphaera aggregans
KEGG pathway tag00780
Organism: Thermosphaera aggregans (Prokaryotes > Archaea > Thermoproteota > Thermosphaera)
Derived from the reference map by orthology, which does not show that the pathway is active here.
Class: Metabolism > Metabolism of cofactors and vitamins

Reactions
Biotin => Biotinyl-5'-AMP. ATP + Biotin <=> Diphosphate + Biotinyl-5'-AMP (R01074, EC 6.3.4.15). Catalysed by BirA family transcriptional regulator, biotin operon repressor / biotin---[acetyl-CoA-carboxylase] ligase: Tagg_0357.
Biotinyl-5'-AMP => Holo-[carboxylase]. Biotinyl-5'-AMP + Apo-[carboxylase] <=> AMP + Holo-[carboxylase] (R05145, EC 6.3.4.15). Catalysed by BirA family transcriptional regulator, biotin operon repressor / biotin---[acetyl-CoA-carboxylase] ligase: Tagg_0357.
